Phosphatidylethanolamine biosynthesis in Nonomuraea turkmeniaca

Class: Phospholipid metabolism. Proteins placed by automatic annotation (unreviewed entries).

Sub-pathway: phosphatidylethanolamine from CDP-diacylglycerol
Step 2 of 2: phosphatidylserine decarboxylase (EC 4.1.1.65). Genes: psd (ETD86_31595, A0A5S4F919)
  a 1,2-diacyl-sn-glycero-3-phospho-L-serine + H(+) = a 1,2-diacyl-sn-glycero-3-phosphoethanolamine + CO2 [RHEA:20828]
